# Protein biosynthesis > ribosome biogenesis > small ribosomal subunit (SSU) > SSU processome > pre-40S ribosomal subunit nuclear assembly > UtpA module

Organism: Zostera marina
Source: MapMan bin assignment (PLAZA 5.0)

Protein biosynthesis > ribosome biogenesis > small ribosomal subunit (SSU) > SSU processome > pre-40S ribosomal subunit nuclear assembly > UtpA module > assembly factor (UTP4/PCN) (2):
Zosma04g07330, Zosma05g29090

Protein biosynthesis > ribosome biogenesis > small ribosomal subunit (SSU) > SSU processome > pre-40S ribosomal subunit nuclear assembly > UtpA module > assembly factor (UTP10) (1):
Zosma06g01240

Protein biosynthesis > ribosome biogenesis > small ribosomal subunit (SSU) > SSU processome > pre-40S ribosomal subunit nuclear assembly > UtpA module > assembly factor (SWA1) (1):
Zosma03g30380

Identifier: 17.1.3.2.1.2
Parent bin: Protein biosynthesis > ribosome biogenesis > small ribosomal subunit (SSU) > SSU processome > pre-40S ribosomal subunit nuclear assembly
Child terms with annotated genes: Protein biosynthesis > ribosome biogenesis > small ribosomal subunit (SSU) > SSU processome > pre-40S ribosomal subunit nuclear assembly > UtpA module > assembly factor (UTP4/PCN) (2); Protein biosynthesis > ribosome biogenesis > small ribosomal subunit (SSU) > SSU processome > pre-40S ribosomal subunit nuclear assembly > UtpA module > assembly factor (UTP10) (1); Protein biosynthesis > ribosome biogenesis > small ribosomal subunit (SSU) > SSU processome > pre-40S ribosomal subunit nuclear assembly > UtpA module > assembly factor (SWA1) (1)
